# Protein export - Brasilonema sennae
KEGG pathway bsen03060
Organism: Brasilonema sennae (Prokaryotes > Bacteria > Cyanobacteriota > Brasilonema)
The steps and any description are KEGG's general ones. This genome's genes are matched to them by orthology.
Only part of this genome's gene assignments is listed here.
Class: Genetic Information Processing > Folding, sorting and degradation

[Genes]
ffs (DP114_16970): signal recognition particle 4.5S RNA [K01983]
DP114_14865: preprotein translocase subunit SecY [K03076]
lepB (DP114_00945): signal peptidase I [K03100; EC 3.4.21.89]
lepB (DP114_03690): signal peptidase I [K03100; EC 3.4.21.89]
lepB (DP114_16550): signal peptidase I [K03100; EC 3.4.21.89]
tatC (DP114_30710): sec-independent protein translocase protein TatC [K03118]
